A KEGG organism pathway
Organism: Knoellia sp. S7-12 (Prokaryotes > Bacteria > Actinomycetota > Knoellia)
Derived from the reference map by orthology, which does not show that the pathway is active here.
Only part of this genome's gene assignments is listed here.

Reaction sequence 1
1. Pyruvate + Thiamin diphosphate => 2-(alpha-Hydroxyethyl)thiamine diphosphate. Pyruvate + Thiamin diphosphate <=> 2-(alpha-Hydroxyethyl)thiamine diphosphate + CO2 (R00014, EC 1.2.4.1). Catalysed by pyruvate dehydrogenase E1 component: aceE (V6K52_08700).
2. 2-(alpha-Hydroxyethyl)thiamine diphosphate + Enzyme N6-(lipoyl)lysine <=> [Dihydrolipoyllysine-residue acetyltransferase] S-acetyldihydrolipoyllysine + Thiamin diphosphate (R03270, EC 1.2.4.1). Catalysed by pyruvate dehydrogenase E1 component: aceE.
3. [Dihydrolipoyllysine-residue acetyltransferase] S-acetyldihydrolipoyllysine => Acetyl-CoA + Enzyme N6-(dihydrolipoyl)lysine. Acetyl-CoA + Enzyme N6-(dihydrolipoyl)lysine <=> CoA + [Dihydrolipoyllysine-residue acetyltransferase] S-acetyldihydrolipoyllysine (R02569, EC 2.3.1.12). Catalysed by pyruvate dehydrogenase E2 component (dihydrolipoyllysine-residue acetyltransferase): sucB (V6K52_12020).
- Alternative to steps 1-3: Pyruvate => Acetyl-CoA. Pyruvate + CoA + NAD+ <=> Acetyl-CoA + CO2 + NADH + H+ (R00209, EC 1.2.1.104). Catalysed by pyruvate dehydrogenase E1 component: aceE; dihydrolipoyl dehydrogenase: lpdA (V6K52_07825), lpdA (V6K52_12015); pyruvate dehydrogenase E2 component (dihydrolipoyllysine-residue acetyltransferase): sucB.
4. Enzyme N6-(dihydrolipoyl)lysine <=> Enzyme N6-(lipoyl)lysine. Enzyme N6-(dihydrolipoyl)lysine + NAD+ <=> Enzyme N6-(lipoyl)lysine + NADH + H+ (R07618, EC 1.8.1.4). Catalysed by dihydrolipoyl dehydrogenase: lpdA.

Reaction sequence 2
1. Octanoyl-[acp] => [Lipoyl-carrier protein E2]-N6-octanoyl-L-lysine. Octanoyl-[acp] + Lipoyl-carrier protein E2 <=> [Lipoyl-carrier protein E2]-N6-octanoyl-L-lysine + Acyl-carrier protein (R12427, EC 2.3.1.181). Catalysed by lipoyl(octanoyl) transferase: lipB (V6K52_12060).
2. [Lipoyl-carrier protein E2]-N6-octanoyl-L-lysine => Enzyme N6-(dihydrolipoyl)lysine. [Lipoyl-carrier protein E2]-N6-octanoyl-L-lysine + [Fe-S] cluster scaffold protein carrying a [4Fe-4S]2+ cluster + 2 S-Adenosyl-L-methionine + 2 Reduced [2Fe-2S] ferredoxin + 8 H+ <=> Enzyme N6-(dihydrolipoyl)lysine + [Fe-S] cluster scaffold protein + 2 Hydrogen sulfide + 4 Fe2+ + 2 L-Methionine + 2 5'-Deoxyadenosine + 2 Oxidized [2Fe-2S] ferredoxin (R12423, EC 2.8.1.8). Catalysed by lipoyl synthase: lipA (V6K52_12070).
3. From the substrate of step 1: Octanoyl-[acp] => [Glycine cleavage system H]-N6-octanoyl-L-lysine. Octanoyl-[acp] + Glycine cleavage system H <=> [Glycine cleavage system H]-N6-octanoyl-L-lysine + Acyl-carrier protein (R12428, EC 2.3.1.181). Catalysed by lipoyl(octanoyl) transferase: lipB.
4. [Glycine cleavage system H]-N6-octanoyl-L-lysine => Dihydrolipoylprotein. [Glycine cleavage system H]-N6-octanoyl-L-lysine + [Fe-S] cluster scaffold protein carrying a [4Fe-4S]2+ cluster + 2 S-Adenosyl-L-methionine + 2 Reduced [2Fe-2S] ferredoxin + 8 H+ <=> Dihydrolipoylprotein + [Fe-S] cluster scaffold protein + 2 Hydrogen sulfide + 4 Fe2+ + 2 L-Methionine + 2 5'-Deoxyadenosine + 2 Oxidized [2Fe-2S] ferredoxin (R12424, EC 2.8.1.8). Catalysed by lipoyl synthase: lipA.

Reaction sequence 3
1. Glycine + Lipoylprotein <=> [Protein]-S8-aminomethyldihydrolipoyllysine + CO2 (R03425, EC 1.4.4.2). Catalysed by glycine cleavage system P protein (glycine dehydrogenase): gcvP (V6K52_10680).
2. [Protein]-S8-aminomethyldihydrolipoyllysine + Tetrahydrofolate <=> Dihydrolipoylprotein + 5,10-Methylenetetrahydrofolate + Ammonia (R04125, EC 2.1.2.10). Catalysed by glycine cleavage system T protein (aminomethyltransferase): gcvT (V6K52_11995).
3. Dihydrolipoylprotein <=> Lipoylprotein. Dihydrolipoylprotein + NAD+ <=> Lipoylprotein + NADH + H+ (R03815, EC 1.8.1.4). Catalysed by dihydrolipoyl dehydrogenase: lpdA.
4. From the substrate of step 2: Glycine + Tetrahydrofolate => Ammonia + 5,10-Methylenetetrahydrofolate. Glycine + Tetrahydrofolate + NAD+ <=> 5,10-Methylenetetrahydrofolate + Ammonia + CO2 + NADH + H+ (R01221, EC 1.4.1.27). Catalysed by glycine cleavage system P protein (glycine dehydrogenase): gcvP; dihydrolipoyl dehydrogenase: lpdA; glycine cleavage system T protein (aminomethyltransferase): gcvT; glycine cleavage system H protein: gcvH (V6K52_10705).

Further reactions
- Links Thiamin diphosphate + 3-Methyl-2-oxobutanoic acid and 2-Methyl-1-hydroxypropyl-ThPP. 3-Methyl-2-oxobutanoic acid + Thiamin diphosphate <=> 2-Methyl-1-hydroxypropyl-ThPP + CO2 (R07599, EC 1.2.4.4). Catalysed by 2-oxoisovalerate dehydrogenase E1 component subunit alpha: pdhA (V6K52_01585).
- Links 2-Methyl-1-hydroxypropyl-ThPP + Enzyme N6-(lipoyl)lysine and Thiamin diphosphate + [Dihydrolipoyllysine-residue (2-methylpropanoyl)transferase] S-(2-methylpropanoyl)dihydrolipoyllysine. 2-Methyl-1-hydroxypropyl-ThPP + Enzyme N6-(lipoyl)lysine <=> [Dihydrolipoyllysine-residue (2-methylpropanoyl)transferase] S-(2-methylpropanoyl)dihydrolipoyllysine + Thiamin diphosphate (R07600, EC 1.2.4.4). Catalysed by 2-oxoisovalerate dehydrogenase E1 component subunit alpha: pdhA.
- Links Thiamin diphosphate + 4-Methyl-2-oxopentanoate and 3-Methyl-1-hydroxybutyl-ThPP. 4-Methyl-2-oxopentanoate + Thiamin diphosphate <=> 3-Methyl-1-hydroxybutyl-ThPP + CO2 (R07601, EC 1.2.4.4). Catalysed by 2-oxoisovalerate dehydrogenase E1 component subunit alpha: pdhA.
- Links 3-Methyl-1-hydroxybutyl-ThPP + Enzyme N6-(lipoyl)lysine and Thiamin diphosphate + [Dihydrolipoyllysine-residue (2-methylpropanoyl)transferase] S-(3-methylbutanoyl)dihydrolipoyllysine. 3-Methyl-1-hydroxybutyl-ThPP + Enzyme N6-(lipoyl)lysine <=> [Dihydrolipoyllysine-residue (2-methylpropanoyl)transferase] S-(3-methylbutanoyl)dihydrolipoyllysine + Thiamin diphosphate (R07602, EC 1.2.4.4). Catalysed by 2-oxoisovalerate dehydrogenase E1 component subunit alpha: pdhA.
- Links Thiamin diphosphate + (S)-3-Methyl-2-oxopentanoic acid and 2-Methyl-1-hydroxybutyl-ThPP. (S)-3-Methyl-2-oxopentanoic acid + Thiamin diphosphate <=> 2-Methyl-1-hydroxybutyl-ThPP + CO2 (R07603, EC 1.2.4.4). Catalysed by 2-oxoisovalerate dehydrogenase E1 component subunit alpha: pdhA.
- Links 2-Methyl-1-hydroxybutyl-ThPP + Enzyme N6-(lipoyl)lysine and Thiamin diphosphate + [Dihydrolipoyllysine-residue (2-methylpropanoyl)transferase] S-(2-methylbutanoyl)dihydrolipoyllysine. 2-Methyl-1-hydroxybutyl-ThPP + Enzyme N6-(lipoyl)lysine <=> [Dihydrolipoyllysine-residue (2-methylpropanoyl)transferase] S-(2-methylbutanoyl)dihydrolipoyllysine + Thiamin diphosphate (R07604, EC 1.2.4.4). Catalysed by 2-oxoisovalerate dehydrogenase E1 component subunit alpha: pdhA.

This pathway is Lipoic acid metabolism - Knoellia sp. S7-12.
KEGG pathway kno00785
Class: Metabolism > Metabolism of cofactors and vitamins

Modules complete in this genome
- Glycine cleavage system (M00621)
- Pyruvate oxidation, pyruvate => acetyl-CoA (M00307)
- Lipoic acid biosynthesis, plants and bacteria, octanoyl-ACP => dihydrolipoyl-E2/H (M00881)
